Organism: Desulfoluna butyratoxydans. Proteins placed by automatic annotation (unreviewed entries).

Sub-pathway: (S)-tetrahydrodipicolinate from L-aspartate
Step 1 of 4: aspartate kinase (EC 2.7.2.4). Genes: MSL71_12560 (A0A4U8YJ35), MSL71_31380 (A0A4U8YNZ6)
  L-aspartate + ATP = 4-phospho-L-aspartate + ADP [RHEA:23776]
Step 2 of 4: aspartate-semialdehyde dehydrogenase (EC 1.2.1.11). Genes: asd (MSL71_14470, A0A4U8YJ95)
  L-aspartate 4-semialdehyde + phosphate + NADP(+) = 4-phospho-L-aspartate + NADPH + H(+) [RHEA:24284]
Step 3 of 4: 4-hydroxy-tetrahydrodipicolinate synthase (EC 4.3.3.7). Genes: dapA (MSL71_14190, A0A4V6IL48)
  L-aspartate 4-semialdehyde + pyruvate = (2S,4S)-4-hydroxy-2,3,4,5-tetrahydrodipicolinate + H2O + H(+) [RHEA:34171]

Sub-pathway: LL-2,6-diaminopimelate from (S)-tetrahydrodipicolinate (aminotransferase route)
Step 1 of 1: LL-diaminopimelate aminotransferase (EC 2.6.1.83). Genes: MSL71_33570 (A0A4U8YNK9)
  (2S,6S)-2,6-diaminopimelate + 2-oxoglutarate = (S)-2,3,4,5-tetrahydrodipicolinate + L-glutamate + H2O + H(+) [RHEA:23988]

Sub-pathway: DL-2,6-diaminopimelate from LL-2,6-diaminopimelate
Step 1 of 1: diaminopimelate epimerase (EC 5.1.1.7). Genes: dapF (MSL71_34730, A0A4U8YPT4)
  (2S,6S)-2,6-diaminopimelate = meso-2,6-diaminopimelate [RHEA:15393]

Sub-pathway: L-lysine from DL-2,6-diaminopimelate
Step 1 of 1: diaminopimelate decarboxylase (EC 4.1.1.20). Genes: MSL71_11660 (A0A4U8YIV6)
  meso-2,6-diaminopimelate + H(+) = L-lysine + CO2 [RHEA:15101]

Pathway: L-lysine biosynthesis via DAP pathway (amino-acid biosynthesis) in Desulfoluna butyratoxydans.
